One subsystem of EMBL GEMs Comamonas composti DSM 21721, a genome-scale metabolic model of Comamonas composti DSM 21721: 5 reactions and 5 genes.
The model file names no subsystems; reactions are grouped by the subsystem or pathway that their identifiers have in BiGG, VMH, KEGG or MetaCyc, so a group may be only a fragment of its pathway.

reaction | equation | compartment | EC | gene rule | PMID
3-hydroxyacyl-CoA dehydratase (3-hydroxyisobutyryl-CoA) (mitochondria) | H2O + 2-Methylprop-2-enoyl-CoA => (S)-3-Hydroxyisobutyryl-CoA | cytosol | 4.2.1.17 | - | -
2 Methylprop 2 enoyl CoA  2 Methylbut 2 enoyl CoA | H2O + Trans-2-Methylbut-2-enoyl-CoA <=> (S)-3-Hydroxy-2-methylbutyryl-CoA | cytosol | 4.2.1.17 | WP_027016076.1 or WP_034387673.1 | -
3 hydroxyacyl CoA dehydrogenase  2 Methylacetoacetyl CoA | NAD+ + (S)-3-Hydroxy-2-methylbutyryl-CoA <=> H+ + NADH + 2-Methyl-3-acetoacetyl-CoA | cytosol | 1.1.1.35 | WP_027015115.1 | -
2-Methylacetyl-CoA thiolase | CoA + 2-Methyl-3-acetoacetyl-CoA => Acetyl-CoA + Propanoyl-CoA | cytosol | 2.3.1.9 | WP_027015114.1 or WP_027017228.1 | -
2-oxoisovalerate dehydrogenase (acylating; 3-methyl-2-oxopentanoate) | (S)-3-Methyl-2-oxopentanoate + CoA + NAD+ => CO2 + NADH + 2-Methylbutanoyl-CoA | cytosol | 1.2.1.25 | - | -

Genes: WP_027016076.1, WP_034387673.1, WP_027015115.1, WP_027015114.1, WP_027017228.1

Subsystem: Valine, leucine and isoleucine degradation